Cysteine biosynthesis in Protaetiibacter intestinalis 2DFWR-13

Genome GCF_003627075.1 (Actinomycetota); 2 of 8 orthologous groups present.

- CysJ, Sulfite reductase alpha subunit (flavoprotein) (COG0369; EC 1.8.1.2): D7I47_RS00760 (WP_120761278.1, 360 aa)
  hydrogen sulfide + 3 NADP(+) + 3 H2O = sulfite + 3 NADPH + 4 H(+)
- CysK, Cysteine synthase (COG0031; EC 2.5.1.47): D7I47_RS07880 (WP_120762525.1, 453 aa)
  O-acetyl-L-serine + hydrogen sulfide = L-cysteine + acetate
Not found in this genome: CysN (COG2895), MET3 (COG2046), CysC (COG0529), CysH (COG0175), CysI (COG0155), CysE (COG1045)
